L-tryptophan degradation via kynurenine pathway in Phialocephala subalpina

Class: Amino-acid degradation. Proteins placed by automatic annotation (unreviewed entries).

Sub-pathway: L-kynurenine from L-tryptophan
Step 2 of 2: arylformamidase (EC 3.5.1.9). Genes: PAC_11941 (A0A1L7XAJ2)
  N-formyl-L-kynurenine + H2O = L-kynurenine + formate + H(+) [RHEA:13009]
